# alpha-Linolenic acid metabolism - Hymenobacter sp. PAMC 26628
KEGG pathway hyz00592
Organism: Hymenobacter sp. PAMC 26628 (Prokaryotes > Bacteria > Bacteroidota > Hymenobacter)
Genes are placed on KEGG's reference pathway by orthology. The organism may not use every step.
Class: Metabolism > Lipid metabolism

Reactions
* 3-Oxo-OPC8-CoA => OPC6-CoA. OPC6-CoA + Acetyl-CoA <=> CoA + 3-Oxo-OPC8-CoA (R07891, EC 2.3.1.16). Catalysed by acetyl-CoA acyltransferase: AXW84_02585.
* 3-Oxo-OPC6-CoA => OPC4-CoA. OPC4-CoA + Acetyl-CoA <=> CoA + 3-Oxo-OPC6-CoA (R07895, EC 2.3.1.16). Catalysed by acetyl-CoA acyltransferase: AXW84_02585.
* 3-Oxo-OPC4-CoA => (+)-7-Isojasmonic acid CoA. (+)-7-Isojasmonic acid CoA + Acetyl-CoA <=> CoA + 3-Oxo-OPC4-CoA (R07899, EC 2.3.1.16). Catalysed by acetyl-CoA acyltransferase: AXW84_02585.
